# Glycolysis / Gluconeogenesis - Candidatus Uabimicrobium amorphum
KEGG pathway uam00010
Organism: Candidatus Uabimicrobium amorphum (Prokaryotes > Bacteria > Planctomycetota > Uabimicrobium)
Derived from the reference map by orthology, which does not show that the pathway is active here.
Class: Metabolism > Carbohydrate metabolism

Glycolysis is the process of converting glucose into pyruvate and generating small amounts of ATP (energy) and NADH (reducing power). It is a central pathway that produces important precursor metabolites: six-carbon compounds of glucose-6P and fructose-6P and three-carbon compounds of glycerone-P, glyceraldehyde-3P, glycerate-3P, phosphoenolpyruvate, and pyruvate. Acetyl-CoA, another important precursor metabolite, is produced by oxidative decarboxylation of pyruvate. When the enzyme genes of this pathway are examined in completely sequenced genomes, the reaction steps of three-carbon compounds from glycerone-P to pyruvate form a conserved core module, which is found in almost all organisms and which sometimes contains operon structures in bacterial genomes. Gluconeogenesis is a synthesis pathway of glucose from noncarbohydrate precursors. It is essentially a reversal of glycolysis with minor variations of alternative paths.

## Glycolysis (Embden-Meyerhof pathway), glucose => pyruvate (module M00001, complete in this genome)
1. alpha-D-Glucose => alpha-D-Glucose 6-phosphate. ATP + alpha-D-Glucose <=> ADP + alpha-D-Glucose 6-phosphate (R01786, EC 2.7.1.2). Catalysed by glucokinase: UABAM_00208.
2. alpha-D-Glucose 6-phosphate <=> D-Fructose 6-phosphate (R13199, EC 5.3.1.9). Catalysed by transaldolase / glucose-6-phosphate isomerase: UABAM_01565.
3. D-Fructose 6-phosphate => D-Fructose 1,6-bisphosphate. ATP + D-Fructose 6-phosphate <=> ADP + D-Fructose 1,6-bisphosphate (R00756, EC 2.7.1.11). Catalysed by 6-phosphofructokinase 1: UABAM_00928; ATP-dependent phosphofructokinase / diphosphate-dependent phosphofructokinase: UABAM_01057, UABAM_02171, UABAM_02663.
4. D-Fructose 1,6-bisphosphate <=> Glycerone phosphate + D-Glyceraldehyde 3-phosphate (R01068, EC 4.1.2.13). Catalysed by fructose-bisphosphate aldolase, class I: UABAM_01168.
5. Glycerone phosphate <=> D-Glyceraldehyde 3-phosphate. D-Glyceraldehyde 3-phosphate <=> Glycerone phosphate (R01015, EC 5.3.1.1). Catalysed by triosephosphate isomerase (TIM): UABAM_01913.
6. D-Glyceraldehyde 3-phosphate <=> 3-Phospho-D-glyceroyl phosphate. D-Glyceraldehyde 3-phosphate + Orthophosphate + NAD+ <=> 3-Phospho-D-glyceroyl phosphate + NADH + H+ (R01061, EC 1.2.1.12). Catalysed by glyceraldehyde 3-phosphate dehydrogenase (phosphorylating): UABAM_02465.
7. 3-Phospho-D-glyceroyl phosphate <=> 3-Phospho-D-glycerate. ATP + 3-Phospho-D-glycerate <=> ADP + 3-Phospho-D-glyceroyl phosphate (R01512, EC 2.7.2.3). Catalysed by phosphoglycerate kinase: UABAM_01347.
8. 3-Phospho-D-glycerate <=> 2-Phospho-D-glycerate. 2-Phospho-D-glycerate <=> 3-Phospho-D-glycerate (R01518, EC 5.4.2.11, 5.4.2.12). Catalysed by 2,3-bisphosphoglycerate-dependent phosphoglycerate mutase: UABAM_01691; 2,3-bisphosphoglycerate-independent phosphoglycerate mutase: UABAM_00252.
9. 2-Phospho-D-glycerate <=> Phosphoenolpyruvate. 2-Phospho-D-glycerate <=> Phosphoenolpyruvate + H2O (R00658, EC 4.2.1.11). Catalysed by enolase 1/2/3: UABAM_00336.
10. Phosphoenolpyruvate => Pyruvate. ATP + Pyruvate <=> ADP + Phosphoenolpyruvate (R00200, EC 2.7.1.40). Catalysed by pyruvate kinase: UABAM_05952, UABAM_03927.

## Pyruvate oxidation, pyruvate => acetyl-CoA (module M00307, complete in this genome)
1. Pyruvate + Thiamin diphosphate => 2-(alpha-Hydroxyethyl)thiamine diphosphate. Pyruvate + Thiamin diphosphate <=> 2-(alpha-Hydroxyethyl)thiamine diphosphate + CO2 (R00014, EC 1.2.4.1). Catalysed by pyruvate dehydrogenase E1 component subunit alpha: UABAM_05821, UABAM_02511, UABAM_04207; pyruvate dehydrogenase E1 component subunit beta: UABAM_05820, UABAM_02512, UABAM_04206.
2. 2-(alpha-Hydroxyethyl)thiamine diphosphate + Enzyme N6-(lipoyl)lysine <=> [Dihydrolipoyllysine-residue acetyltransferase] S-acetyldihydrolipoyllysine + Thiamin diphosphate (R03270, EC 1.2.4.1). Catalysed by pyruvate dehydrogenase E1 component subunit alpha: UABAM_05821, UABAM_02511, UABAM_04207; pyruvate dehydrogenase E1 component subunit beta: UABAM_05820, UABAM_02512, UABAM_04206.
3. [Dihydrolipoyllysine-residue acetyltransferase] S-acetyldihydrolipoyllysine <=> Acetyl-CoA + Enzyme N6-(dihydrolipoyl)lysine. Acetyl-CoA + Enzyme N6-(dihydrolipoyl)lysine <=> CoA + [Dihydrolipoyllysine-residue acetyltransferase] S-acetyldihydrolipoyllysine (R02569, EC 2.3.1.12). Catalysed by pyruvate dehydrogenase E2 component (dihydrolipoyllysine-residue acetyltransferase): UABAM_05819, UABAM_02513, UABAM_04205.
  Alternative to steps 1-3: Pyruvate => Acetyl-CoA. Pyruvate + CoA + NAD+ <=> Acetyl-CoA + CO2 + NADH + H+ (R00209, EC 1.2.1.104). Catalysed by pyruvate dehydrogenase E1 component subunit alpha: UABAM_05821, UABAM_02511, UABAM_04207; pyruvate dehydrogenase E1 component subunit beta: UABAM_05820, UABAM_02512, UABAM_04206; dihydrolipoyl dehydrogenase: UABAM_05128, UABAM_05818, UABAM_03229; pyruvate dehydrogenase E2 component (dihydrolipoyllysine-residue acetyltransferase): UABAM_05819, UABAM_02513, UABAM_04205. Alternatively: 2 Reduced ferredoxin + Acetyl-CoA + CO2 + 2 H+ <=> 2 Oxidized ferredoxin + Pyruvate + CoA (R01196, EC 1.2.7.11). Catalysed by 2-oxoglutarate/2-oxoacid ferredoxin oxidoreductase subunit alpha: UABAM_00830; 2-oxoglutarate/2-oxoacid ferredoxin oxidoreductase subunit beta: UABAM_00829.
4. Enzyme N6-(dihydrolipoyl)lysine <=> Enzyme N6-(lipoyl)lysine. Enzyme N6-(dihydrolipoyl)lysine + NAD+ <=> Enzyme N6-(lipoyl)lysine + NADH + H+ (R07618, EC 1.8.1.4). Catalysed by dihydrolipoyl dehydrogenase: UABAM_05128, UABAM_05818, UABAM_03229.

## Further reactions
  Oxaloacetate => Phosphoenolpyruvate. ATP + Oxaloacetate <=> ADP + Phosphoenolpyruvate + CO2 (R00341, EC 4.1.1.49). Catalysed by phosphoenolpyruvate carboxykinase (ATP): UABAM_03250.
  beta-D-Glucose => beta-D-Glucose 6-phosphate. ATP + beta-D-Glucose <=> ADP + beta-D-Glucose 6-phosphate (R01600, EC 2.7.1.2). Catalysed by glucokinase: UABAM_00208.
  alpha-D-Glucose 6-phosphate <=> beta-D-Glucose 6-phosphate (R02739, EC 5.3.1.9). Catalysed by transaldolase / glucose-6-phosphate isomerase: UABAM_01565.
  alpha-D-Glucose 6-phosphate <=> beta-D-Fructose 6-phosphate (R02740, EC 5.3.1.9). Catalysed by transaldolase / glucose-6-phosphate isomerase: UABAM_01565.
  D-Fructose 6-phosphate <=> D-Fructose 1,6-bisphosphate. Diphosphate + D-Fructose 6-phosphate <=> Orthophosphate + D-Fructose 1,6-bisphosphate (R00764, EC 2.7.1.90). Catalysed by ATP-dependent phosphofructokinase / diphosphate-dependent phosphofructokinase: UABAM_01057, UABAM_02171, UABAM_02663.
  Pyruvate <=> Phosphoenolpyruvate. ATP + Pyruvate + H2O <=> AMP + Phosphoenolpyruvate + Orthophosphate (R00199, EC 2.7.9.2). Catalysed by pyruvate, water dikinase: UABAM_00464.
  Acetate => Acetyl-CoA. ATP + Acetate + CoA <=> AMP + Diphosphate + Acetyl-CoA (R00235, EC 6.2.1.1). Catalysed by acetyl-CoA synthetase: UABAM_05436, UABAM_04208.
  Acetaldehyde <=> Acetate. Acetaldehyde + NAD+ + H2O <=> Acetate + NADH + H+ (R00710, EC 1.2.1.3). Catalysed by aldehyde dehydrogenase (NAD+): UABAM_02060, UABAM_04347.
  Ethanol <=> Acetaldehyde. Ethanol + NADP+ <=> Acetaldehyde + NADPH + H+ (R00746, EC 1.1.1.2). Catalysed by alcohol dehydrogenase (NADP+): UABAM_05334.
  Ethanol <=> Acetaldehyde. Ethanol + NAD+ <=> Acetaldehyde + NADH + H+ (R00754, EC 1.1.1.1). Catalysed by alcohol dehydrogenase: UABAM_00249, UABAM_00482, UABAM_04362; S-(hydroxymethyl)glutathione dehydrogenase / alcohol dehydrogenase: UABAM_05427.
  D-Glucose 1-phosphate => alpha-D-Glucose. D-Glucose 1-phosphate + H2O <=> alpha-D-Glucose + Orthophosphate (R00947, EC 3.1.3.10). Catalysed by glucose-1-phosphatase: UABAM_05944.
  D-Glucose 1-phosphate <=> alpha-D-Glucose 6-phosphate (R00959, EC 5.4.2.2). Catalysed by phosphomannomutase / phosphoglucomutase: UABAM_00836.

## Compounds on the reference map, across all species
Pyruvate; Acetyl-CoA; D-Glucose; Acetate; Oxaloacetate; Thiamin diphosphate; Phosphoenolpyruvate; Acetaldehyde; D-Fructose 6-phosphate; D-Glucose 1-phosphate; Glycerone phosphate; D-Glyceraldehyde 3-phosphate; (S)-Lactate; 3-Phospho-D-glycerate; beta-D-Glucose; 3-Phospho-D-glyceroyl phosphate; alpha-D-Glucose; D-Fructose 1,6-bisphosphate; Ethanol; 2-Phospho-D-glycerate; alpha-D-Glucose 6-phosphate; 2,3-Bisphospho-D-glycerate; beta-D-Glucose 6-phosphate; Salicin; 2-(alpha-Hydroxyethyl)thiamine diphosphate; Arbutin; Arbutin 6-phosphate; Salicin 6-phosphate; Enzyme N6-(lipoyl)lysine; Enzyme N6-(dihydrolipoyl)lysine; [Dihydrolipoyllysine-residue acetyltransferase] S-acetyldihydrolipoyllysine

## Modules complete in this genome
  Glycolysis, core module involving three-carbon compounds (M00002)
  Glycolysis (Embden-Meyerhof pathway), glucose => pyruvate (M00001)
  Pyruvate oxidation, pyruvate => acetyl-CoA (M00307)

## Related pathways
  Citrate cycle (TCA cycle); Pentose phosphate pathway; Starch and sucrose metabolism; Pyruvate metabolism; Propanoate metabolism; Carbon fixation by Calvin cycle
